Organism: Phytopseudomonas argentinensis. Proteins placed by automatic annotation (unreviewed entries).

Member: chorismate lyase (EC 4.1.3.40). Genes: ubiC (SAMN05216602_3123, A0A1I3LYG5)
  chorismate = 4-hydroxybenzoate + pyruvate [RHEA:16505]
Member: 4-hydroxybenzoate polyprenyltransferase (EC 2.5.1.39). Genes: ubiA (SAMN05216602_3124, A0A1I3LZG8)
  all-trans-octaprenyl diphosphate + 4-hydroxybenzoate = 4-hydroxy-3-(all-trans-octaprenyl)benzoate + diphosphate [RHEA:27782]
Member: 2-methoxy-6-polyprenyl-1,4-benzoquinol methylase (EC 2.1.1.201); demethylmenaquinone methyltransferase (EC 2.1.1.163). Genes: ubiE (SAMN05216602_4546, A0A1I3Q242)
  a 2-methoxy-6-(all-trans-polyprenyl)benzene-1,4-diol + S-adenosyl-L-methionine = a 5-methoxy-2-methyl-3-(all-trans-polyprenyl)benzene-1,4-diol + S-adenosyl-L-homocysteine + H(+) [RHEA:28286]
  a 2-demethylmenaquinol + S-adenosyl-L-methionine = a menaquinol + S-adenosyl-L-homocysteine + H(+) [RHEA:42640]
Member: 4-hydroxy-3-polyprenylbenzoate decarboxylase (EC 4.1.1.98). Genes: ubiD (SAMN05216602_1569, A0A1I3IB92)
  a 4-hydroxy-3-(all-trans-polyprenyl)benzoate + H(+) = a 2-(all-trans-polyprenyl)phenol + CO2 [RHEA:41680]
Member: 3-demethylubiquinol 3-O-methyltransferase (EC 2.1.1.64); 2-polyprenyl-6-hydroxyphenol methylase (EC 2.1.1.222). Genes: ubiG (SAMN05216602_2880, A0A1I3L3C4)
  a 3-demethylubiquinol + S-adenosyl-L-methionine = a ubiquinol + S-adenosyl-L-homocysteine + H(+) [RHEA:44380]
  a 3-(all-trans-polyprenyl)benzene-1,2-diol + S-adenosyl-L-methionine = a 2-methoxy-6-(all-trans-polyprenyl)phenol + S-adenosyl-L-homocysteine + H(+) [RHEA:31411]
Member: 3-demethoxyubiquinol 3-hydroxylase (EC 1.14.99.60). Genes: coq7 (SAMN05216602_4193, A0A1I3PBT4)
  a 5-methoxy-2-methyl-3-(all-trans-polyprenyl)benzene-1,4-diol + AH2 + O2 = a 3-demethylubiquinol + A + H2O [RHEA:50908]
Other members. Genes: SAMN05216602_1557 (A0A1I3IAL1), SAMN05216602_1555 (A0A1I3IB62), ubiK (SAMN05216602_3023, A0A1I3LTS9), SAMN05216602_3897 (A0A1I3NMF0), ubiB (SAMN05216602_4548, A0A1I3Q1J0), ubiJ (SAMN05216602_4547, A0A1I3Q230)

Pathway: ubiquinone biosynthesis (cofactor biosynthesis) in Phytopseudomonas argentinensis.
